# Pantoea vagans GM2

Carbohydrate-active enzymes of this genome, by CAZy family (locus or protein name [GenBank protein]).
Taxonomy ID: 470934
Lineage: cellular organisms; Bacteria; Pseudomonadati; Pseudomonadota; Gammaproteobacteria; Enterobacterales; Erwiniaceae; Pantoea
Glycoside Hydrolases (GH) in 45 proteins; GlycosylTransferases (GT) in 55 proteins; Polysaccharide Lyases (PL) in 1 proteins; Carbohydrate Esterases (CE) in 3 proteins; Carbohydrate-Binding Modules (CBM) in 11 proteins

GH1 (4): AB9Q29_006150 [XJO37184.1]; AB9Q29_021925 [XJO38289.1]; AB9Q29_022460 [XJO38390.1]; AB9Q29_014565 [XJO35283.1]
GH1+GT4 (1): AB9Q29_016470 [XJO35629.1]
GH2 (1): AB9Q29_017250 [XJO35772.1]
GH3 (2): AB9Q29_015680 (BglX) [XJO35487.1]; AB9Q29_014265 (NagZ) [XJO35227.1]
GH8 (1): AB9Q29_002055 [XJO36427.1]
GH13 (3): AB9Q29_004080 [XJO36804.1]; AB9Q29_012995 (TreY) [XJO34997.1]; AB9Q29_010450 (AmyA) [XJO37977.1]
GH15 (2): AB9Q29_015720 [XJO35495.1]; AB9Q29_012190 [XJO34842.1]
GH20 (1): AB9Q29_015695 [XJO35490.1]
GH23 (4): AB9Q29_007405 (MltF) [XJO37408.1]; AB9Q29_005920 (MltC) [XJO37141.1]; AB9Q29_018545 (SltY) [XJO36009.1]; AB9Q29_014005 (EmtA) [XJO35179.1]
GH23+CBM50+CBM50 (1): AB9Q29_017625 (MltD) [XJO35842.1]
GH24 (2): AB9Q29_017390 [XJO35798.1]; AB9Q29_006845 [XJO37310.1]
GH28 (2): AB9Q29_018005 [XJO35910.1]; AB9Q29_019775 [XJO38213.1]
GH31 (1): AB9Q29_005715 [XJO37104.1]
GH32 (1): AB9Q29_000355 [XJO34449.1]
GH33 (1): AB9Q29_018040 [XJO35916.1]
GH37 (2): AB9Q29_013935 (TreA) [XJO35165.1]; AB9Q29_005820 (TreF) [XJO38082.1]
GH42 (1): AB9Q29_021040 [XJO38602.1]
GH43 (1): AB9Q29_018110 [XJO35927.1]
GH53 (1): AB9Q29_021035 [XJO38601.1]
GH73 (2): AB9Q29_014395 (FlgJ) [XJO35251.1]; AB9Q29_013765 (TssI) [XJO35133.1]
GH77 (2): AB9Q29_004055 (MalQ) [XJO36799.1]; AB9Q29_021475 (MalQ) [XJO38685.1]
GH102 (1): AB9Q29_006345 (MltA) [XJO37218.1]
GH103 (1): AB9Q29_006620 (MltB) [XJO37271.1]
GH105 (1): AB9Q29_014295 [XJO35232.1]
GH186 (2): AB9Q29_008900 [XJO37684.1]; AB9Q29_014550 [XJO38161.1]
GT1 (1): AB9Q29_021275 [XJO38648.1]
GT2 (12): AB9Q29_002955 [XJO36593.1]; AB9Q29_002935 [XJO36589.1]; AB9Q29_009440 [XJO38114.1]; AB9Q29_014620 [XJO35293.1]; AB9Q29_014545 (MdoH) [XJO35280.1]; AB9Q29_000705 (ArnC) [XJO34384.1]; AB9Q29_002075 (BcsA) [XJO36431.1]; AB9Q29_009445 [XJO37788.1]; AB9Q29_011760 [XJO34760.1]; AB9Q29_015000 [XJO35359.1]; AB9Q29_010380 [XJO37963.1]; AB9Q29_002025 (BcsA) [XJO36421.1]
GT4 (7): AB9Q29_009530 [XJO37805.1]; AB9Q29_009450 [XJO37789.1]; AB9Q29_009535 [XJO37806.1]; AB9Q29_002945 [XJO36591.1]; AB9Q29_006005 [XJO37157.1]; AB9Q29_003000 [XJO36601.1]; AB9Q29_009465 [XJO37792.1]
GT4+GT2+GT4 (1): AB9Q29_009515 [XJO37802.1]
GT5 (1): AB9Q29_003975 (GlgA) [XJO36783.1]
GT8 (2): AB9Q29_002960 [XJO36594.1]; AB9Q29_009725 [XJO37841.1]
GT9 (5): AB9Q29_002950 (RfaQ) [XJO36592.1]; AB9Q29_002970 (RfaC) [XJO36596.1]; AB9Q29_014075 [XJO35191.1]; AB9Q29_014065 [XJO35189.1]; AB9Q29_002975 (RfaF) [XJO36597.1]
GT19 (1): AB9Q29_017750 (LpxB) [XJO35862.1]
GT20 (2): AB9Q29_010590 (OtsA) [XJO38004.1]; AB9Q29_022295 [XJO38359.1]
GT25 (1): AB9Q29_010480 [XJO37983.1]
GT26 (1): AB9Q29_001885 (WecG) [XJO36395.1]
GT28 (1): AB9Q29_018210 (MurG) [XJO35945.1]
GT30 (1): AB9Q29_002940 (WaaA) [XJO36590.1]
GT35 (3): AB9Q29_021480 (MalP) [XJO38686.1]; AB9Q29_003980 (GlgP) [XJO36784.1]; AB9Q29_004050 (MalP) [XJO36798.1]
GT51 (4): AB9Q29_007510 (PbpC) [XJO37428.1]; AB9Q29_017900 (MrcB) [XJO35890.1]; AB9Q29_019560 (MtgA) [XJO36189.1]; AB9Q29_004140 (MrcA) [XJO36816.1]
GT56 (1): AB9Q29_001895 [XJO36397.1]
GT81 (1): AB9Q29_010265 [XJO37941.1]
GT83 (1): AB9Q29_000720 (ArnT) [XJO34387.1]
GT101 (1): AB9Q29_012355 [XJO34875.1]
GT119 (2): AB9Q29_018215 (FtsW) [XJO35946.1]; AB9Q29_016335 (MrdB) [XJO38176.1]
GT120 (1): AB9Q29_001890 (WzyE) [XJO36396.1]
GT121 (1): AB9Q29_006010 [XJO37158.1]
GT122 (1): AB9Q29_009435 [XJO37787.1]
GTnc (1): AB9Q29_012165 [XJO34837.1]
PL3 (1): AB9Q29_000860 [XJO34549.1]
CE4 (1): AB9Q29_017580 (PuuE) [XJO35835.1]
CE9 (1): AB9Q29_016190 (NagA) [XJO35583.1]
CE11 (1): AB9Q29_018180 (LpxC) [XJO35940.1]
CBM48+GH13 (4): AB9Q29_003965 (GlgX) [XJO36781.1]; AB9Q29_012990 (TreZ) [XJO34996.1]; AB9Q29_013000 (GlgX) [XJO34998.1]; AB9Q29_003960 (GlgB) [XJO36780.1]
CBM50 (4): AB9Q29_006575 (NlpD) [XJO37262.1]; AB9Q29_017045 (LysM) [XJO35733.1]; AB9Q29_010835 (MepM) [XJO38049.1]; AB9Q29_010205 [XJO37930.1]
CBM50+CBM50 (1): AB9Q29_004875 (AmiB) [XJO36952.1]
CBM91 (1): AB9Q29_020610 (fragment) [XJO38719.1]